Chorismate biosynthesis in Adhaeribacter aerolatus

Class: Metabolic intermediate biosynthesis. Proteins placed by automatic annotation (unreviewed entries).

Sub-pathway: chorismate from D-erythrose 4-phosphate and phosphoenolpyruvate
Step 3 of 7: 3-dehydroquinate dehydratase (EC 4.2.1.10). Genes: aroQ (AAE02nite_07090, A0A512ATK5)
  3-dehydroquinate = 3-dehydroshikimate + H2O [RHEA:21096]
Step 5 of 7: shikimate kinase (EC 2.7.1.71). Genes: aroK (AAE02nite_27530, A0A512AZF4)
  shikimate + ATP = 3-phosphoshikimate + ADP + H(+) [RHEA:13121]
Step 6 of 7: 3-phosphoshikimate 1-carboxyvinyltransferase (EC 2.5.1.19). Genes: aroA (AAE02nite_35360, A0A512B1P7)
  3-phosphoshikimate + phosphoenolpyruvate = 5-O-(1-carboxyvinyl)-3-phosphoshikimate + phosphate [RHEA:21256]
Step 7 of 7: chorismate synthase (EC 4.2.3.5). Genes: aroC (AAE02nite_00050, A0A512ARJ6)
  5-O-(1-carboxyvinyl)-3-phosphoshikimate = chorismate + phosphate [RHEA:21020]
